MapMan bin: Lipid metabolism > fatty acid biosynthesis > acetyl-CoA generation > plastidial pyruvate dehydrogenase complex > dihydrolipoamide dehydrogenase component E3
Species: Oryza sativa ssp. japonica
Database: MapMan bin assignment (PLAZA 5.0)
Identifier: 5.1.2.2.3
Parent bin: Lipid metabolism > fatty acid biosynthesis > acetyl-CoA generation > plastidial pyruvate dehydrogenase complex

Genes assigned to this bin (1):
- LOC4326849 (dihydrolipoyl dehydrogenase 1, chloroplastic)
